Organism: Miscanthus sinensis
Source: MapMan bin assignment (PLAZA 5.0)

Genes assigned to this bin (47):
Misin15G082100, MisinT458400, Misin17G012600, Misin17G014800, Misin16G111600, Misin17G013600, MisinT079700, MisinT458500, MisinT317300, Misin17G013400, Misin17G012500, Misin15G096200, Misin17G012100, Misin15G081700, Misin17G012300, Misin08G017700, Misin16G008900, Misin16G009200, Misin08G018000, Misin08G018100, Misin08G020300, Misin08G018500, Misin17G013500, MisinT317500, MisinT080400,
Misin17G013700, Misin08G019300, Misin17G013800, Misin16G008700, MisinT079800, Misin16G009300, Misin17G014100, Misin16G009100, Misin17G012700, Misin16G111800, MisinT317600, Misin17G015000, Misin17G011800, Misin07G021400, Misin16G009500, MisinT317200, Misin14G064100, Misin17G011900, MisinT317400, Misin16G008600, Misin17G013200, Misin16G111500

MapMan bin: Protein homeostasis > proteolysis > protease inhibitor activities > PR6 protease inhibitor
Identifier: 19.4.6.4
Parent bin: Protein homeostasis > proteolysis > protease inhibitor activities
